# Terpenoid backbone biosynthesis - Chromobacterium sp. ATCC 53434
KEGG pathway chro00900
Organism: Chromobacterium sp. ATCC 53434 (Prokaryotes > Bacteria > Betaproteobacteria > Chromobacterium)
The steps and any description are KEGG's general ones. This genome's genes are matched to them by orthology.
Class: Metabolism > Metabolism of terpenoids and polyketides

## C5 isoprenoid biosynthesis, non-mevalonate pathway (module M00096, partly present)
Step 1: D-Glyceraldehyde 3-phosphate + Pyruvate <=> 1-Deoxy-D-xylulose 5-phosphate. Pyruvate + D-Glyceraldehyde 3-phosphate <=> 1-Deoxy-D-xylulose 5-phosphate + CO2 (R05636, EC 2.2.1.7). Catalysed by 1-deoxy-D-xylulose-5-phosphate synthase: CXB49_08275.
Step 2: 1-Deoxy-D-xylulose 5-phosphate => 2-C-Methyl-D-erythritol 4-phosphate. 2-C-Methyl-D-erythritol 4-phosphate + NADP+ <=> 1-Deoxy-D-xylulose 5-phosphate + NADPH + H+ (R05688, EC 1.1.1.267). Catalysed by 1-deoxy-D-xylulose-5-phosphate reductoisomerase: CXB49_08945.
Step 3: 2-C-Methyl-D-erythritol 4-phosphate => 4-(Cytidine 5'-diphospho)-2-C-methyl-D-erythritol. 2-C-Methyl-D-erythritol 4-phosphate + CTP <=> 4-(Cytidine 5'-diphospho)-2-C-methyl-D-erythritol + Diphosphate (R05633, EC 2.7.7.60). Catalysed by 2-C-methyl-D-erythritol 4-phosphate cytidylyltransferase: CXB49_16005.
Step 4: 4-(Cytidine 5'-diphospho)-2-C-methyl-D-erythritol => 2-Phospho-4-(cytidine 5'-diphospho)-2-C-methyl-D-erythritol. 4-(Cytidine 5'-diphospho)-2-C-methyl-D-erythritol + ATP <=> 2-Phospho-4-(cytidine 5'-diphospho)-2-C-methyl-D-erythritol + ADP (R05634, EC 2.7.1.148). Catalysed by 4-diphosphocytidyl-2-C-methyl-D-erythritol kinase: CXB49_18175.
Step 5: 2-Phospho-4-(cytidine 5'-diphospho)-2-C-methyl-D-erythritol => 2-C-Methyl-D-erythritol 2,4-cyclodiphosphate. 2-Phospho-4-(cytidine 5'-diphospho)-2-C-methyl-D-erythritol <=> 2-C-Methyl-D-erythritol 2,4-cyclodiphosphate + CMP (R05637, EC 4.6.1.12). Catalysed by 2-C-methyl-D-erythritol 2,4-cyclodiphosphate synthase: CXB49_16000.
Step 6: 2-C-Methyl-D-erythritol 2,4-cyclodiphosphate => 1-Hydroxy-2-methyl-2-butenyl 4-diphosphate. 2-C-Methyl-D-erythritol 2,4-cyclodiphosphate + 2 Reduced ferredoxin <=> 1-Hydroxy-2-methyl-2-butenyl 4-diphosphate + H2O + 2 Oxidized ferredoxin (R08689, EC 1.17.7.1). Catalysed by (E)-4-hydroxy-3-methylbut-2-enyl-diphosphate synthase: ispG (CXB49_03720). Alternatively: 1-Hydroxy-2-methyl-2-butenyl 4-diphosphate + H2O + Oxidized flavodoxin <=> 2-C-Methyl-D-erythritol 2,4-cyclodiphosphate + Reduced flavodoxin (R10859, EC 1.17.7.3). Catalysed by (E)-4-hydroxy-3-methylbut-2-enyl-diphosphate synthase: ispG.
Step 7: 1-Hydroxy-2-methyl-2-butenyl 4-diphosphate => Isopentenyl diphosphate. 1-Hydroxy-2-methyl-2-butenyl 4-diphosphate + 2 Reduced ferredoxin + 2 H+ <=> Isopentenyl diphosphate + 2 Oxidized ferredoxin + H2O (R05884, EC 1.17.7.4). Catalysed by 4-hydroxy-3-methylbut-2-en-1-yl diphosphate reductase: CXB49_03510.
Step 8: Isopentenyl diphosphate <=> Dimethylallyl diphosphate. Reaction R01123. No gene is listed for this step.

## C10-C20 isoprenoid biosynthesis, bacteria (module M00364, partly present)
Step 1: Dimethylallyl diphosphate + Isopentenyl diphosphate => Geranyl diphosphate. Dimethylallyl diphosphate + Isopentenyl diphosphate <=> Diphosphate + Geranyl diphosphate (R01658, EC 2.5.1.1). Catalysed by farnesyl diphosphate synthase: CXB49_08280.
Step 2: Geranyl diphosphate + Isopentenyl diphosphate => trans,trans-Farnesyl diphosphate. Geranyl diphosphate + Isopentenyl diphosphate <=> Diphosphate + trans,trans-Farnesyl diphosphate (R02003, EC 2.5.1.10). Catalysed by farnesyl diphosphate synthase: CXB49_08280.
Step 3: trans,trans-Farnesyl diphosphate + Isopentenyl diphosphate => Geranylgeranyl diphosphate. Reaction R02061. No gene is listed for this step.

## Further reactions
  Acetyl-CoA <=> Acetoacetyl-CoA. 2 Acetyl-CoA <=> CoA + Acetoacetyl-CoA (R00238, EC 2.3.1.9). Catalysed by acetyl-CoA C-acetyltransferase: CXB49_07800, CXB49_12125.
  trans-Anhydromevalonate 5-phosphate => Isopentenyl phosphate. trans-Anhydromevalonate 5-phosphate <=> Isopentenyl phosphate + CO2 (R12895, EC 4.1.1.126). Catalysed by flavin prenyltransferase: CXB49_04890.
  1-Hydroxy-2-methyl-2-butenyl 4-diphosphate => Dimethylallyl diphosphate. Dimethylallyl diphosphate + 2 Oxidized ferredoxin + H2O <=> 1-Hydroxy-2-methyl-2-butenyl 4-diphosphate + 2 Reduced ferredoxin + 2 H+ (R08210, EC 1.17.7.4). Catalysed by 4-hydroxy-3-methylbut-2-en-1-yl diphosphate reductase: CXB49_03510.
  trans,trans-Farnesyl diphosphate => di-trans,poly-cis-Undecaprenyl diphosphate. trans,trans-Farnesyl diphosphate + 8 Isopentenyl diphosphate <=> di-trans,poly-cis-Undecaprenyl diphosphate + 8 Diphosphate (R06447, EC 2.5.1.31). Catalysed by undecaprenyl diphosphate synthase: CXB49_08935.
  trans,trans-Farnesyl diphosphate => all-trans-Octaprenyl diphosphate. trans,trans-Farnesyl diphosphate + 5 Isopentenyl diphosphate <=> all-trans-Octaprenyl diphosphate + 5 Diphosphate (R09248, EC 2.5.1.90). Catalysed by octaprenyl-diphosphate synthase: CXB49_01185.
  S-Farnesyl protein => Protein C-terminal S-farnesyl-L-cysteine. S-Farnesyl protein + H2O <=> Protein C-terminal S-farnesyl-L-cysteine + Peptide (R09845, EC 3.4.24.84). Catalysed by STE24 endopeptidase: CXB49_10170.
